MAPK signaling pathway - fly - Scophthalmus maximus (turbot)
KEGG pathway smau04013
Organism: Scophthalmus maximus (turbot) (Eukaryotes > Animals > Fishes > other Teleostei)
The steps and any description are KEGG's general ones. This genome's genes are matched to them by orthology.
Class: Environmental Information Processing > Signal transduction

## Interactions and regulation (reference wiring, genes placed by orthology)
Key: -> activation, -| inhibition, => induced expression, =| repressed expression, --- binding, -+- dissociation, ..> indirect effect, -/- lost interaction, ... state change.
egfra/118291002 [EGFR] -> shc1
shc1 -> sos2/118312651 [SOS]
sos2/118312651 [SOS] -> kras/zgc:55558
kras/zgc:55558 -> braf
braf --- ywhaba group (ywhaba, 118286027 [YWHAB_Q_Z], 118291852 [YWHAB_Q_Z], 118299036 [YWHAB_Q_Z], 118317574 [YWHAB_Q_Z])
braf phosphorylates map2k1
map2k1 phosphorylates mapk3/mapk1
mapk3/mapk1 -| cica/cicb; 118314225 [GRO]; etv6/etv7 (phosphorylation)
mapk3/mapk1 phosphorylates ets1
ets1 => prox3/prox1a/118290434 [PROX1]
118314225 [GRO] =| nr2e1
cica/cicb =| nr2e1
etv6/etv7 =| prox3/prox1a/118290434 [PROX1]
rasa1a -| kras/zgc:55558
ptpn11a/ptpn11b -> grb2b
grb2b -> sos2/118312651 [SOS]
spry2 -| grb2b
spry2 -> rasa3
rasa3 -| kras/zgc:55558
ppp2cab/118313857 [PPP2C]/118319860 [PPP2C] dephosphorylates ksr2 and braf
ksr2 --- ywhaba group
cnksr2a/118301476 [CNKSR2]/si:ch211-26b3.4 -> braf
cnksr2a/118301476 [CNKSR2]/si:ch211-26b3.4 --- samd12 group (samd12, samd10a, samd10b, 118290447 [SAMD10_12])
ipo7 -> mapk3/mapk1
xpo1b/xpo1a -| etv6/etv7
siah1 --- tbl1x/tbl1xr1b/118317927 [TBL1]
siah1 -> ube2d1b group (ube2d1b, ube2d4, ube2d2, 118283443 [UBE2D], 118285832 [UBE2D], 118319836 [UBE2D])
frk phosphorylates dok2
src/118309134 [SRC] phosphorylates dok2
tec phosphorylates dok2
rreb1a -| june/jun/118310771 [JUN]
june/jun/118310771 [JUN] => bmp4; pfn2a/118318111 [PFN]; dusp10
dusp10 -| mapk8a group (mapk8a, mapk10, mapk8b, mapk9) (dephosphorylation)
mapk8a group phosphorylates june/jun/118310771 [JUN]
mapk8a group -| etv6/etv7 (phosphorylation)
etv6/etv7 =| bmp4; pfn2a/118318111 [PFN]; dusp10
rac1b/118288140 [RAC1] -> tnika/tnikb; map3k9
tnika/tnikb phosphorylates map3k9 and map3k7
tnika/tnikb --- traf6
traf6 --- map3k7
map3k7 phosphorylates map2k7 and map2k4b/map2k4a
map2k4b/map2k4a phosphorylates mapk8a group
map2k7 phosphorylates mapk8a group
map3k9 phosphorylates map2k7
ppm1bb/118284177 [PPM1B]/118284178 [PPM1B] -| map3k9; map3k7 (dephosphorylation)
strn3 group (strn3, strn4, strn, 118283297 [STRN1_3_4]) --- mapk8a group; map2k7; june/jun/118310771 [JUN]
cyld3 group (cyld3, cyld, cyld2, cyldl) -> traf6
tab2 --- traf6; map3k7
bmp4 -> bmpr1bb/bmpr1ba
bmpr1bb/bmpr1ba ..> mapk12a group (mapk12a, mapk13, mapk14a, mapk11, mapk12b, 118309879 [P38], zgc:171775)
mapk12a group phosphorylates atf2 and mef2aa
mapk12a group => tbx2b/118301554 [TBX2] (indirect effect)
atf2 => duox
mef2aa => sod2

## Genes
ets1 (118299910): protein C-ets-1 isoform X4 [K02678]
sos2 (118286504): son of sevenless homolog 2 isoform X1 [K03099]
118312651: son of sevenless [K03099]
traf6 (118302102): TNF receptor-associated factor 6 [K03175; EC 2.3.2.27]
etv6 (118286621): transcription factor ETV6 isoform X1 [K03211]
etv7 (118316701): transcription factor ETV7 isoform X1 [K03211]
rasa1a (118313905): Ras GTPase-activating protein 1 [K04352]
118291002: melanoma receptor tyrosine-protein kinase-like isoform X1 [K04361; EC 2.7.10.1]
egfra (118310623): epidermal growth factor receptor [K04361; EC 2.7.10.1]
grb2b (118288575): growth factor receptor-bound protein 2b isoform X1 [K04364]
braf (118286951): serine/threonine-protein kinase B-raf isoform X1 [K04365; EC 2.7.11.1]
map2k1 (118314932): dual specificity mitogen-activated protein kinase kinase 1 [K04368; EC 2.7.12.2]
mapk3 (118288438): mitogen-activated protein kinase 3 [K04371; EC 2.7.11.24]
mapk1 (118313913): mitogen-activated protein kinase 1 [K04371; EC 2.7.11.24]
ppp2cab (118301163): serine/threonine-protein phosphatase 2A catalytic subunit alpha isoform [K04382; EC 3.1.3.16]
118313857: serine/threonine-protein phosphatase 2A catalytic subunit beta isoform [K04382; EC 3.1.3.16]
118319860: serine/threonine-protein phosphatase 2A catalytic subunit alpha isoform-like [K04382; EC 3.1.3.16]
118288140: ras-related C3 botulinum toxin substrate 1 [K04392]
rac1b (118288204): ras-related C3 botulinum toxin substrate 1b [K04392]
tab2 (118289901): TAK1-binding protein 2 [K04404]
map3k9 (118286665): mitogen-activated protein kinase kinase kinase 9 [K04417; EC 2.7.11.25]
si:ch211-1i11.3 (118287465): mitogen-activated protein kinase kinase kinase 5 isoform X1 [K04426; EC 2.7.11.25]
map3k5 (118289841): mitogen-activated protein kinase kinase kinase 5 isoform X1 [K04426; EC 2.7.11.25]
map3k7 (118289714): mitogen-activated protein kinase kinase kinase 7 isoform X1 [K04427; EC 2.7.11.25]
map3k4 (118283612): mitogen-activated protein kinase kinase kinase 4 isoform X1 [K04428; EC 2.7.11.25]
map2k4b (118286964): dual specificity mitogen-activated protein kinase kinase 4b isoform X1 [K04430; EC 2.7.12.2]
map2k4a (118289134): dual specificity mitogen-activated protein kinase kinase 4a isoform X1 [K04430; EC 2.7.12.2]
map2k7 (118311946): dual specificity mitogen-activated protein kinase kinase 7 isoform X1 [K04431; EC 2.7.12.2]
mapk8a (118283666): mitogen-activated protein kinase 8 isoform X1 [K04440; EC 2.7.11.24]
mapk10 (118284873): mitogen-activated protein kinase 10 isoform X1 [K04440; EC 2.7.11.24]
mapk8b (118287284): LOW QUALITY PROTEIN: mitogen-activated protein kinase 8 [K04440; EC 2.7.11.24]
mapk9 (118319561): mitogen-activated protein kinase 9 isoform X1 [K04440; EC 2.7.11.24]
118309879: mitogen-activated protein kinase 14A isoform X1 [K04441; EC 2.7.11.24]
mapk12a (118314957): mitogen-activated protein kinase 12 isoform X1 [K04441; EC 2.7.11.24]
zgc:171775 (118316274): STKc_p38 domain-containing protein isoform X1 [K04441; EC 2.7.11.24]
mapk13 (118317167): mitogen-activated protein kinase 13 [K04441; EC 2.7.11.24]
mapk14a (118317256): mitogen-activated protein kinase 14A isoform X2 [K04441; EC 2.7.11.24]
mapk11 (118319088): mitogen-activated protein kinase 11 isoform X1 [K04441; EC 2.7.11.24]
mapk12b (118319097): mitogen-activated protein kinase 12b [K04441; EC 2.7.11.24]
june (118285340): junE proto-oncogene, AP-1 transcription factor subunit [K04448]
118310771: transcription factor Jun-like [K04448]
jun (118317957): transcription factor AP-1 [K04448]
atf2 (118320636): cyclic AMP-dependent transcription factor ATF-2 isoform X1 [K04450]
118284177: protein phosphatase 1B isoform X1 [K04461; EC 3.1.3.16]
118284178: protein phosphatase 1B-like isoform X1 [K04461; EC 3.1.3.16]
ppm1bb (118287125): protein phosphatase 1bb isoform X1 [K04461; EC 3.1.3.16]
118314225: transducin-like enhancer protein 1 isoform X1 [K04497]
siah1 (118315128): E3 ubiquitin-protein ligase Siah1 isoform X1 [K04506; EC 2.3.2.27]
tbl1x (118283087): transducin (beta)-like 1 [K04508]
tbl1xr1b (118311045): transducin (beta)-like 1 [K04508]
118317927: transducin (beta)-like 1 [K04508]
sod2 (118290121): superoxide dismutase [Mn], mitochondrial [K04564; EC 1.15.1.1]
bmp4 (118286620): bone morphogenetic protein 4 [K04662]
118309134: proto-oncogene tyrosine-protein kinase Src-like isoform X1 [K05704; EC 2.7.10.2]
src (118317056): proto-oncogene tyrosine-protein kinase Src isoform X1 [K05704; EC 2.7.10.2]
pfn2a (118311694): profilin 2a isoform X1 [K05759]
118318111: profilin-2 isoform X1 [K05759]
shc1 (118309118): SHC-transforming protein 1 [K06279]
118283443: ubiquitin-conjugating enzyme E2 D4 [K06689; EC 2.3.2.23]
118285832: ubiquitin-conjugating enzyme E2 D2 isoform X1 [K06689; EC 2.3.2.23]
ube2d1b (118287495): ubiquitin-conjugating enzyme E2 D1b isoform X1 [K06689; EC 2.3.2.23]
ube2d4 (118313596): ubiquitin-conjugating enzyme E2 D4 [K06689; EC 2.3.2.23]
ube2d2 (118319154): ubiquitin-conjugating enzyme E2 D2 [K06689; EC 2.3.2.23]
118319836: ubiquitin-conjugating enzyme E2-17 kDa [K06689; EC 2.3.2.23]
ptpn11a (118310426): tyrosine-protein phosphatase non-receptor type 11 [K07293; EC 3.1.3.48]
ptpn11b (118317488): tyrosine-protein phosphatase non-receptor type 11b isoform X1 [K07293; EC 3.1.3.48]
tec (118284048): tyrosine-protein kinase Tec [K07364; EC 2.7.10.2]
zgc:55558 (118288595): GTPase KRas [K07827]
kras (118315197): GTPase KRas isoform X1 [K07827]
nr2e1 (118290689): nuclear receptor subfamily 2 group E member 1 isoform X1 [K08545]
cyld3 (118290295): ubiquitin carboxyl-terminal hydrolase CYLD [K08601; EC 3.4.19.12]
cyld (118301941): ubiquitin carboxyl-terminal hydrolase CYLD isoform X1 [K08601; EC 3.4.19.12]
cyld2 (118309540): ubiquitin carboxyl-terminal hydrolase CYLD [K08601; EC 3.4.19.12]
cyldl (118318197): ubiquitin carboxyl-terminal hydrolase CYLD [K08601; EC 3.4.19.12]
tnika (118285639): TRAF2 and NCK interacting kinase a isoform X1 [K08840; EC 2.7.11.1]
tnikb (118291067): LOW QUALITY PROTEIN: TRAF2 and NCK interacting kinase b [K08840; EC 2.7.11.1]
frk (118289813): tyrosine-protein kinase SRK2 isoform X1 [K08892; EC 2.7.10.2]
mef2aa (118314982): myocyte enhancer factor 2aa isoform X1 [K09260]
tbx2b (118299646): T-box transcription factor TBX2b isoform X1 [K10176]
118301554: T-box transcription factor TBX2b-like [K10176]
rasa3 (118302257): Ras GTPase-activating protein 3 [K12380]
duox (118314714): dual oxidase 1 [K13411; EC 1.6.3.1, 1.11.1.-]
bmpr1bb (118284759): bone morphogenetic protein receptor, type IBb isoform X1 [K13578; EC 2.7.11.30]
bmpr1ba (118314432): bone morphogenetic protein receptor type-1B [K13578; EC 2.7.11.30]
xpo1b (118283358): exportin-1 [K14290]
xpo1a (118313203): exportin-1 [K14290]
118286027: 14-3-3 protein beta/alpha-B [K16197]
118291852: 14-3-3 protein beta/alpha-B [K16197]
118299036: 14-3-3 protein zeta/delta [K16197]
ywhaba (118308919): 14-3-3 protein beta/alpha-A [K16197]
118317574: 14-3-3 protein beta/alpha-1 [K16197]
spry2 (118311842): protein sprouty homolog 2 [K17383]
cnksr2a (118291335): connector enhancer of kinase suppressor of Ras 2 [K17536]
118301476: connector enhancer of kinase suppressor of Ras 2 [K17536]
si:ch211-26b3.4 (118319491): connector enhancer of kinase suppressor of Ras 2 [K17536]
118283297: striatin 1/3/4 [K17608]
strn3 (118285995): striatin 1/3/4 [K17608]
strn4 (118299438): striatin 1/3/4 [K17608]
strn (118312789): striatin 1/3/4 [K17608]
ksr2 (118314381): kinase suppressor of Ras 2 isoform X1 [K18529; EC 2.7.11.1]
rreb1a (118290936): ras-responsive element-binding protein 1 isoform X4 [K20210]
118290434: prospero homeobox protein 1 isoform X1 [K20211]
prox3 (118300362): prospero homeobox 3 isoform X1 [K20211]
prox1a (118311849): prospero homeobox protein 1a [K20211]
dusp10 (118290294): dual specificity protein phosphatase 10 [K20216; EC 3.1.3.16, 3.1.3.48]
ipo7 (118302950): importin-7 [K20223]
cica (118292532): protein capicua homolog isoform X2 [K20225]
cicb (118314468): protein capicua homolog isoform X1 [K20225]
dok2 (118314448): docking protein 2 [K20234]
118290447: sterile alpha motif domain-containing protein 10/12 [K28209]
samd12 (118291749): sterile alpha motif domain-containing protein 10/12 [K28209]
samd10a (118317542): sterile alpha motif domain-containing protein 10/12 [K28209]
samd10b (118317547): sterile alpha motif domain-containing protein 10/12 [K28209]
